Organism: Manihot esculenta
Source: CassavaCyc enzyme list, placed on PMN pathways by enzyme name (computationally predicted pathway/genome database)

Reaction steps:
1. a (2R,3S,4S)-leucoanthocyanidin + 2-oxoglutarate + dioxygen => a (4S)- 2,3-dehydroflavan-3,4-diol + succinate + CO2 + H2O (EC 1.14.20.4)
   enzyme: Anthocyanidin synthase, encoded by Manes.10G011800, Manes.16G000500, Manes.01G070200, Manes.09G105900
2. a (4S)- 2,3-dehydroflavan-3,4-diol + H+ => an anthocyanidin with a 3-hydroxy group + H2O (spontaneous)
3. UDP-α-D-glucose + an anthocyanidin with a 3-hydroxy group => an anthocyanidin-3-O-β-D-glucoside + UDP + H+ (EC 2.4.1.115)
   enzyme: anthocyanidin 3-O-glucosyltransferase, encoded by Manes.10G096601, Manes.10G121800, Manes.10G127566, Manes.12G089712, Manes.06G030100, Manes.08G163200, Manes.13G051300, Manes.13G136600, Manes.18G029400, Manes.09G070538, Manes.07G018200, Manes.07G018400, Manes.07G018500, Manes.07G018600, Manes.07G018700, Manes.07G018800

Genes (20): Manes.10G011800, Manes.16G000500, Manes.01G070200, Manes.09G105900, Manes.10G096601, Manes.10G121800, Manes.10G127566, Manes.12G089712, Manes.06G030100, Manes.08G163200, Manes.13G051300, Manes.13G136600, Manes.18G029400, Manes.09G070538, Manes.07G018200, Manes.07G018400, Manes.07G018500, Manes.07G018600, Manes.07G018700, Manes.07G018800

The pathway described above is: anthocyanin biosynthesis

Identifier: PWY-5125
Synonyms: cyanidin 3-O-glucoside biosynthesis
Pathway class: Anthocyanin Biosynthesis
Linked pathways: leucopelargonidin and leucocyanidin biosynthesis; (2R,3S,4S)-leucopelargonidin -> leucopelargonidin and leucocyanidin biosynthesis; (2R,3S,4S)-leucocyanidin -> leucopelargonidin and leucocyanidin biosynthesis
Evidence in the reference record: experimental
References: PMID 11130659, 14561507, 16084717, 15282635, 12828368, 11960739, 11820759, 14552794, 16106293, 11796114, 16494872, 10074715, 11316805, 12240335, 15647808, 15807784, 8819318, 11743081, 3970546, 16464150, 15882656, 12586894, 10938372, 14675436, 11117881, 12789508, 15860424

Summary (from the reference record of this pathway):
General background: Anthocyanins are water-soluble, secondary plant products that constitute a major subgroup (about 15 to 20%) of flavonoids. Almost all vascular plants possess basic anthocyanins such as pelargonidin-3-O-glucoside and cyaniding-3-O-glucoside (this pathway) responsible for the red to magenta coloration of flowers and fruits and delphinidin-3-O-glucoside (anthocyanin biosynthesis (delphinidin 3-O-glucoside)) introducing blue tones to the floral organs of plants [PMID 11130659]. Anthocyanins play important roles as pigments of flowers and fruits in numerous plants across the plant kingdom to attract insects for pollination and act as protectants against UV-B irradiation [PMID 14561507]. They also exhibit anti-oxidant activities and therefore may serve as potential anticancer [PMID 16084717] and anti-arteriosclerosis compounds in human health [PMID 15282635] [PMID 12828368] [PMID 11960739]. Anthocyanines constitute biological active metabolites that also modulate inter-species relationships being intimately connected with the co-existence of plants with, e.g. insects, mammals, and birds [PMID 11820759]. About the pathway: Enzymes: The crucial step in this pathway is the oxidation of leucoanthocyanidins to generate respective cyanidins. Despite of intensive research over the last years (e.g. [PMID 14552794] [PMID 16106293]) this enzymatic step is still not completely understood and requires further study. Anthocyanidin synthase (ANS), a 2-oxoglutarate iron-dependent oxygenase, catalyzes the penultimate step in the biosynthesis of the anthocyanin class of flavonoids [PMID 11796114]. Anthocyanidin synthase catalyzes the in vitro conversion of leucoanthocyanidins to dihydroflavonol and flavonol intermediates (cis- and trans-isoforms) and to a minor degree anthocyanidins. In addition, (+)-catechin was found to be accepted by the ANS forming a 4,4-dimer of the oxidized (+)-catechin [PMID 16494872]. The formation of colored anthocyanidins such as pelargonidin and cyanidin from colorless leucoanthocyanidins (leucopelargonidin, leucocyanidin) was detected by the ANS-catalyzed reaction in the presence of ferrous ion, 2-oxoglutarate and ascorbate, being followed by acidification with HCI [PMID 10074715]. It has been shown that recombinant ANSs from several model plant species, snapdragon, petunia, torenia, and maize, catalyze the formation of anthocyanidins in vitro through a 2-oxoglutarate-dependent oxidation of corresponding leucoanthocyanidins [PMID 11316805]. Assuming that the site of initial oxidation is the same for anthocyanidin and dihydroflavonol formation, evidence is presented for initial oxidation at the C-3 position of the flavonoid C-ring and for two bifurcating steps during catalysis by anthocyanidin synthase [PMID 12240335]. It is assumed that the anthocyanidin synthase proceeds via stereospecific hydroxylation at the C-3 atom of the leucocyanidins which furthermore spontaneously dehydrate and finally form stable isomers, i.e. anthocyanidin pseudobase (3-flaven-2,3-diol). The other enzyme of the pathway, UDPG: flavonoid 3-O-glucosyltransferase (3-UGT) is considered as a final enzyme necessary for producing the earliest stable anthocyanin molecules in plant cells. Glucosylation is one of the most prominent modifications of compounds involved in plant secondary metabolism and often represents final steps within a pathway [PMID 15647808]. Flavonoid 3-O-glucosyltransferases catalyzing red to magenta colored anthocyanins have been identified in many plant genera such as Arabidopsis [PMID 15807784] and Gentiana [PMID 8819318]. Regulation: The flavonoid biosynthetic pathway belongs to one of the most intensely studied areas of plant secondary metabolism [PMID 11743081] and provides probably the best-investigated regulatory system in plants [PMID 15860424]. It has long been suggested that enzymes involved in the phenylpropanoid and flavonoid pathweay form multienzyme complexes that channel substrates towards required metabolic routes and entail a complex regulation [PMID 3970546]. Anthocyanin and proanthocyanin biosynthesis is basically regulated by transcription factors with MYB or helix-loop-helix (HLH) domains and a WD40 protein. Those proteins are able to mutually interact in response to the demand of the plant resulting in the activation of corresponding structural pigmentation genes [PMID 16464150] [PMID 15882656] [PMID 12586894]. Little is known so far what regulates the regulators, but light and plant hormones have been established to be central to the expression of anthocyanin biosynthetic genes [PMID 16464150]. Transport: Anthocyanins are known to be accumulated in vacuoles where the acidic environment finally causes the alteration from colorless to colored pigments. A growing body of evidence specifies that flavonoid synthesis takes place in the cytoplasm indicating that a transport step is involved in the overall biosynthesis scheme [PMID 16464150]. Genes encoding glutathione S-transferases (GST's) linked to the sequestration of anthocyanins into the tonoplast have been found in Petunia (AN9) [PMID 10938372], carnation [PMID 12789508] and Arabidopsis (TT19) [PMID 14675436]. Besides transporters that bind to certain anthocyanins and carry them to the vacuole special intravacuolar bodies, i.e. anthocyanic vacuolar inclusions (AVIs) have been found to be involved in the transport and/or accumulation of anthocyanins. They appear to serve as anthocyanin traps concentrating the pigments (preferentially anthocyanidin 3,5-diglycosides) to a proteinaceous matrix [PMID 11117881].
